One subsystem of EMBL GEMs Corynebacterium appendicis CIP 107643 DSM 44531, a genome-scale metabolic model of Corynebacterium appendicis CIP 107643 DSM 44531: 19 reactions and 19 genes.
The model file names no subsystems; reactions are grouped by the subsystem or pathway that their identifiers have in BiGG, VMH, KEGG or MetaCyc, so a group may be only a fragment of its pathway.

- D-Erythrose 4-phosphate + H2O + Phosphoenolpyruvate => 2-Dehydro-3-deoxy-D-arabino-heptonate 7-phosphate + Phosphate in the cytosol. 3-deoxy-D-arabino-heptulosonate 7-phosphate synthetase (EC 2.5.1.54), encoded by WP_076598700.1.
- 2-Dehydro-3-deoxy-D-arabino-heptonate 7-phosphate => 3-Dehydroquinate + Phosphate in the cytosol. 3-dehydroquinate synthase (EC 4.2.3.4), encoded by WP_076599391.1.
- 3-Dehydroquinate => 3-Dehydroshikimate + H2O in the cytosol. 3-dehydroquinate dehydratase, irreversible (EC 4.2.1.10), encoded by WP_076599392.1.
- 3-Dehydroshikimate + H+ + NADPH <=> NADP+ + Shikimate in the cytosol. Shikimate dehydrogenase (EC 1.1.1.282), encoded by WP_084560599.1.
- ATP + Shikimate => ADP + H+ + Shikimate 5-phosphate in the cytosol. Shikimate kinase (EC 2.7.1.71), encoded by WP_084560600.1.
- Phosphoenolpyruvate + Shikimate 5-phosphate <=> 5-O-(1-Carboxyvinyl)-3-phosphoshikimate + Phosphate in the cytosol. 3-phosphoshikimate 1-carboxyvinyltransferase (EC 2.5.1.19), encoded by WP_076599807.1.
- 5-O-(1-Carboxyvinyl)-3-phosphoshikimate => Chorismate + Phosphate in the cytosol. Chorismate synthase (EC 4.2.3.5), encoded by WP_076599390.1.
- Chorismate + L-Glutamine => Anthranilate + L-Glutamate + H+ + Pyruvate in the cytosol. Anthranilate synthase (EC 4.1.3.27), encoded by WP_076598279.1 and WP_076598281.1.
- Anthranilate + 5-Phospho-alpha-D-ribose 1-diphosphate => Diphosphate + N-(5-Phospho-D-ribosyl)anthranilate in the cytosol. Anthranilate phosphoribosyltransferase (EC 2.4.2.18), encoded by WP_076598279.1.
- N-(5-Phospho-D-ribosyl)anthranilate => 1-(2-Carboxyphenylamino)-1-deoxy-D-ribulose 5-phosphate in the cytosol. Phosphoribosylanthranilate isomerase (irreversible) (EC 5.3.1.24), encoded by WP_076598751.1 or WP_084560455.1.
- 1-(2-Carboxyphenylamino)-1-deoxy-D-ribulose 5-phosphate + H+ => C'-(3-Indolyl)-glycerol 3-phosphate + CO2 + H2O in the cytosol. Indole-3-glycerol-phosphate synthase (EC 4.1.1.48), encoded by WP_076598753.1 or WP_084560455.1.
- C'-(3-Indolyl)-glycerol 3-phosphate + L-Serine => Glyceraldehyde 3-phosphate + H2O + L-Tryptophan in the cytosol. Tryptophan synthase (indoleglycerol phosphate) (EC 4.2.1.20), encoded by WP_076598276.1 and WP_076598277.1.
- C'-(3-Indolyl)-glycerol 3-phosphate => Glyceraldehyde 3-phosphate + Indole in the cytosol. Tryptophan synthase (indoleglycerol phosphate) (EC 4.2.1.20), encoded by WP_076598276.1 and WP_076598277.1.
- Indole + L-Serine => H2O + L-Tryptophan in the cytosol. Tryptophan synthase (indole) (EC 4.2.1.20), encoded by WP_076598276.1 and WP_076598277.1.
- 2-Oxoglutarate + L-Phenylalanine <=> L-Glutamate + Phenylpyruvate in the cytosol. Phenylalanine transaminase (EC 2.6.1.9), encoded by WP_076599855.1.
- 2-Oxoglutarate + L-Tyrosine <=> 3-(4-Hydroxyphenyl)pyruvate + L-Glutamate in the cytosol. Tyrosine transaminase (EC 2.6.1.1, 2.6.1.5, 2.6.1.57), encoded by WP_076599855.1.
- Chorismate => Prephenate in the cytosol. Chorismate mutase (EC 5.4.99.5), encoded by WP_076598484.1.
- NAD+ + Prephenate => 3-(4-Hydroxyphenyl)pyruvate + CO2 + NADH in the cytosol. Prephenate dehydrogenase (EC 1.3.1.12), encoded by WP_076598178.1 or WP_076598482.1.
- H+ + Prephenate => CO2 + H2O + Phenylpyruvate in the cytosol. Prephenate dehydratase (EC 4.2.1.91), encoded by WP_076598484.1 or WP_076599468.1.

Genes: WP_076598279.1, WP_076598281.1, WP_076598484.1, WP_076599390.1, WP_076598700.1, WP_076599391.1, WP_076599392.1, WP_076598753.1, WP_084560455.1, WP_076599855.1, WP_076598178.1, WP_076598482.1, WP_076599468.1, WP_076598751.1, WP_076599807.1, WP_084560599.1, WP_084560600.1, WP_076598276.1, WP_076598277.1

Subsystem: Tyrosine, Tryptophan, and Phenylalanine Metabolism